choline biosynthesis III

Organism: Quercus suber
Source: CorkoakCyc enzyme list, placed on PMN pathways by enzyme name (computationally predicted pathway/genome database)

Identifier: PWY-3561
Pathway class: Choline Biosynthesis
Part of: superpathway of choline biosynthesis
Evidence in the reference record: computational

Summary (from the reference record of this pathway):
General information: Choline is a fundamental metabolite in plants because of its contribution to the synthesis of the membrane phospholipid phosphatidylcholine, which accounts for 40 to 60% of lipids in non-plastid plant membranes [PMID 12215503]. Choline is also a precursor for the formation of glycine betaine (glycine betaine biosynthesis III (plants)) in certain plants such as spinach, where this osmoprotectant is accumulated and confers also tolerance to salinity, drought, and other environmental stresses. In addition choline has been recognized as an essential nutrient for humans [PMID 11481443]. The choline biosynthetic pathway enables plants to decouple choline synthesis from lipid metabolism (Kennedy pathway - diacylglycerol and triacylglycerol biosynthesis) and provides them with the metabolic flexibility to adapt to environmental conditions where large and variable amounts of choline are beneficial for survival [PMID 11461929]. Pathway information: The first step in choline biosynthesis is the direct decarboxylation of serine to ethanolamine [PMID 11461929], which is catalyzed by a serine decarboxylase unique to plants [PMID 14634155]. Ethanolamine is widely recognized as the entrance compound to choline biosynthesis. The pathway variant displayed (nucleotide pathway) represents the biosynthetic route as found in diverse plant families. The synthesis of choline from ethanolamine may take place at three parallel pathways, where three consecutive N-methylation steps are carried out either on free-bases, phospho-bases [PMID 10799484], phosphatidyl-bases [PMID 11481443] or a mixture of the latter. The synthesis of intermediates on both the phospho-base and phosphatidyl-base level includes the nucleotide pathway via CDP-phosphoaminoalcohol and the methylation pathway. However, it has been pointed out that the synthesis of phosphatidylethanolamine and phosphatidylcholine is characterized by a high degree of interaction and furcation on the various levels of arising intermediates. Consequently, it has been assumed that the reactions embedded in the nucleotide and methylation pathways may be two characteristics of one overall phosphoaminoalcohol pathway for the formation of phosphatidylcholine in plants. The release of choline from the different pathway levels is also species-specific. Phosphocholine can either be directly dephosphorylated to release choline as observed in spinach [PMID 12232019] or incorporated into phosphatidylcholine with the subsequent release of choline, as in tobacco [PMID 10806254]. The latter reaction has been shown to be specifically catalyzed by phospholipase D (phospholipases) in castor bean [PMID 8051126]. Although a well-defined physiological role of phospholipase D (PLD) still await further research, progress has been made to assign some members of the heterogeneous family of PLD's to distinct cellular functions. The remaining enzymes involved in this pathway, phosphoaminoalcohol cytidylyltransferase and CDP-aminoalcohol phosphotransferase, cover a broader spectrum of substrates. This may be beneficial to process the heterogeneous mixture of possible substrates but it also indicates that the pathway flux is probably controlled more upstream.

Reactions in order:
1. H+ + phosphocholine + CTP => CDP-choline + diphosphate (EC 2.7.7.15; 2.7.7.15-RXN)
   enzyme: CTP:phosphocholine cytidylyltransferase, encoded by LOC112019649, LOC112028488, LOC112010911, LOC111985396, LOC112037224
2. a 1,2-diacyl-sn-glycerol + CDP-choline => a phosphatidylcholine + CMP + H+ (EC 2.7.8.2; RXN-5781)
   enzyme: diacylglycerol cholinephosphotransferase, encoded by LOC112002370, LOC112018926, LOC112028506, LOC111996355, LOC111998209, LOC112013339, LOC111986610, LOC112040441
3. a phosphatidylcholine + H2O => a phosphatidate + choline + H+ (EC 3.1.4.4; PHOSCHOL-RXN)
   enzyme: phosphatidylcholine cholineesterase, encoded by LOC111989288, LOC111989290, LOC112041165, LOC112004455, LOC112019437, LOC112019441, LOC112005366, LOC112020635, LOC112006006, LOC112021013, LOC112021234, LOC112022789, LOC112022796, LOC111994324, LOC111994327, LOC112008095, LOC112027037, LOC112029457, LOC111996413, LOC112031304, LOC111997574, LOC111997881, LOC112011614, LOC112011837, LOC111985303, LOC112036942, LOC112037062, LOC112037256, LOC112015094, LOC112038851, LOC112015347, LOC111988169, LOC112039018, LOC112002008

Genes (47): LOC112019649, LOC112028488, LOC112010911, LOC111985396, LOC112037224, LOC112002370, LOC112018926, LOC112028506, LOC111996355, LOC111998209, LOC112013339, LOC111986610, LOC112040441, LOC111989288, LOC111989290, LOC112041165, LOC112004455, LOC112019437, LOC112019441, LOC112005366, LOC112020635, LOC112006006, LOC112021013, LOC112021234, LOC112022789, LOC112022796, LOC111994324, LOC111994327, LOC112008095, LOC112027037, LOC112029457, LOC111996413, LOC112031304, LOC111997574, LOC111997881, LOC112011614, LOC112011837, LOC111985303, LOC112036942, LOC112037062, LOC112037256, LOC112015094, LOC112038851, LOC112015347, LOC111988169, LOC112039018, LOC112002008
